Organism: Thermoclostridium stercorarium subsp. stercorarium DSM 8532. Proteins placed by automatic annotation (unreviewed entries).

Member: mannonate dehydratase (EC 4.2.1.8). Genes: uxuA (Cst_c04610, L7VPI4)
  D-mannonate = 2-dehydro-3-deoxy-D-gluconate + H2O [RHEA:20097]
Member: glucuronate isomerase (EC 5.3.1.12). Genes: uxaC (Cst_c21160, L7VQK5)
  aldehydo-D-galacturonate = keto-D-tagaturonate [RHEA:27702]
  D-glucuronate = D-fructuronate [RHEA:13049]

Pathway: pentose and glucuronate interconversion (carbohydrate metabolism) in Thermoclostridium stercorarium subsp. stercorarium DSM 8532.
